2-Oxocarboxylic acid metabolism in Henningerozyma blattae
Subsystem of ecModel (Yeast-Species-GEMs, ec_Tetrapisispora_blattae_GEM), a genome-scale metabolic model of Henningerozyma blattae. It holds 87 reactions and 34 genes.

- H2O + oxaloacetate + propionyl-CoA -> 2-methylcitrate + CoA + H+ in the mitochondrion. 2-methylcitrate synthase (EC 2.3.3.1), encoded by CIT3 [I2H1R7_TETBL].
- 2-oxoglutarate + acetyl-CoA + H2O -> CoA + H+ + homocitrate in the nucleus. homocitrate synthase (EC 2.3.3.14), encoded by LYS21 [I2GW85_TETBL] or LYS20 [YDL182W].
- isocitrate + NADP(+) -> 2-oxoglutarate + CO2 + NADPH in the peroxisome. isocitrate dehydrogenase (NADP+), peroxisomal (EC 1.1.1.42), encoded by IDP3 [YNL009W].
- 2-oxoglutarate [peroxisome] + L-aspartate [peroxisome] + 8.6266e-07 prot_I2H048 [cytoplasm] -> L-glutamate [peroxisome] + oxaloacetate [peroxisome]. aspartate transaminase (No1), encoded by AAT2 [I2H048_TETBL].
- 3-(4-hydroxyphenyl)pyruvate [peroxisome] + L-glutamate [peroxisome] + 1.9841e-05 prot_I2H048 [cytoplasm] -> 2-oxoglutarate [peroxisome] + L-tyrosine [peroxisome]. tyrosine transaminase (No1), encoded by AAT2 [I2H048_TETBL].
- 2-oxoglutarate [peroxisome] + erythro-4-hydroxy-L-glutamic acid [peroxisome] + 8.6266e-07 prot_I2H048 [cytoplasm] -> 4-hydroxy-2-oxoglutarate [peroxisome] + L-glutamate [peroxisome]. L-erythro-4-hydroxyglutamate:2-oxoglutarate aminotransferase (No1), encoded by AAT2 [I2H048_TETBL].
- L-glutamate [peroxisome] + oxaloacetate [peroxisome] + 4.8393e-07 prot_I2H048 [cytoplasm] -> 2-oxoglutarate [peroxisome] + L-aspartate [peroxisome]. aspartate transaminase (reversible) (No1), encoded by AAT2 [I2H048_TETBL].
- acetyl-CoA + H2O + oxaloacetate -> citrate + CoA + H+ in the peroxisome. citrate synthase, peroxisomal (EC 2.3.3.16), encoded by CIT2 [YCR005C].
- (2S)-2-isopropyl-3-oxosuccinate [mitochondrion] + H+ [mitochondrion] + 2.2474e-07 prot_I2H598 [cytoplasm] -> 4-methyl-2-oxopentanoate [mitochondrion] + CO2 [mitochondrion]. 2-oxo-4-methyl-3-carboxypentanoate decarboxylation (No1), encoded by BAT1 [I2H598_TETBL].
- 4-methyl-2-oxopentanoate [mitochondrion] + L-glutamate [mitochondrion] + 2.584e-07 prot_I2H598 [cytoplasm] -> 2-oxoglutarate [mitochondrion] + L-leucine [mitochondrion]. leucine transaminase (reversible) (No1), encoded by BAT1 [I2H598_TETBL].
- 2-oxoglutarate + L-alanine -> L-glutamate + pyruvate in the mitochondrion. L-alanine transaminase (EC 2.6.1.2), encoded by ALT1 [I2H643_TETBL].
- 2-acetamido-5-oxopentanoate + L-glutamate -> 2-oxoglutarate + N(2)-acetyl-L-ornithine in the mitochondrion. acteylornithine transaminase (EC 2.6.1.11), encoded by ARG8 [I2H7G1_TETBL].
- 2-oxoglutarate + acetyl-CoA + H2O -> CoA + H+ + homocitrate in the mitochondrion. homocitrate synthase (EC 2.3.3.14), encoded by LYS21 [I2GW85_TETBL] or LYS20 [YDL182W].
- homocitrate -> but-1-ene-1,2,4-tricarboxylic acid + H2O in the mitochondrion. 2-methylcitrate dehydratase (EC 4.2.1.36), encoded by LYS4 [I2GUZ4_TETBL].
- but-1-ene-1,2,4-tricarboxylic acid + H2O -> homocitrate in the mitochondrion. 2-methylcitrate dehydratase (reversible) (EC 4.2.1.36), encoded by LYS4 [I2GUZ4_TETBL].
- but-1-ene-1,2,4-tricarboxylic acid + H2O -> pmet_r_0542 in the mitochondrion. homoacontinate hydratase (arm), encoded by ACO2 [I2H0B0_TETBL] or LYS4 [I2GUZ4_TETBL].
- pmet_r_0542 [mitochondrion] + 0.00037037 prot_I2H0B0 [cytoplasm] -> homoisocitrate [mitochondrion]. homoacontinate hydratase (No1), encoded by ACO2 [I2H0B0_TETBL].
- homoisocitrate + NAD -> 2-oxoadipic acid + CO2 + H+ + NADH in the mitochondrion. homoisocitrate dehydrogenase (EC 1.1.1.87), encoded by LYS12 [I2GZ68_TETBL].
- homoisocitrate -> pmet_r_0542_REV in the mitochondrion. homoacontinate hydratase (reversible) (arm), encoded by ACO2 [I2H0B0_TETBL] or LYS4 [I2GUZ4_TETBL].
- 1.382e-10 prot_I2H0B0 [cytoplasm] + pmet_r_0542_REV [mitochondrion] -> but-1-ene-1,2,4-tricarboxylic acid [mitochondrion] + H2O [mitochondrion]. homoacontinate hydratase (reversible) (No1), encoded by ACO2 [I2H0B0_TETBL].
- 1.382e-10 prot_I2GUZ4 [cytoplasm] + pmet_r_0542_REV [mitochondrion] -> but-1-ene-1,2,4-tricarboxylic acid [mitochondrion] + H2O [mitochondrion]. homoacontinate hydratase (reversible) (No2), encoded by LYS4 [I2GUZ4_TETBL].
- pmet_r_0542 [mitochondrion] + 0.00037037 prot_I2GUZ4 [cytoplasm] -> homoisocitrate [mitochondrion]. homoacontinate hydratase (No2), encoded by LYS4 [I2GUZ4_TETBL].
- 2-oxoglutarate [mitochondrion] + L-isoleucine [mitochondrion] + 2.584e-07 prot_I2H598 [cytoplasm] -> (S)-3-methyl-2-oxopentanoate [mitochondrion] + L-glutamate [mitochondrion]. isoleucine transaminase (No1), encoded by BAT1 [I2H598_TETBL].
- (S)-3-methyl-2-oxopentanoate [mitochondrion] + L-glutamate [mitochondrion] + 2.584e-07 prot_I2H598 [cytoplasm] -> 2-oxoglutarate [mitochondrion] + L-isoleucine [mitochondrion]. isoleucine transaminase (reversible) (No1), encoded by BAT1 [I2H598_TETBL].
- 2-oxoglutarate [mitochondrion] + erythro-4-hydroxy-L-glutamic acid [mitochondrion] + 8.6266e-07 prot_I2H8S6 [cytoplasm] -> 4-hydroxy-2-oxoglutarate [mitochondrion] + L-glutamate [mitochondrion]. L-erythro-4-hydroxyglutamate:2-oxoglutarate aminotransferase (No1), encoded by AAT1 [I2H8S6_TETBL].
- L-glutamate + pyruvate -> 2-oxoglutarate + L-alanine in the mitochondrion. L-alanine transaminase (reversible) (EC 2.6.1.2), encoded by ALT1 [I2H643_TETBL].
- 2-oxoglutarate [mitochondrion] + L-leucine [mitochondrion] + 3.0933e-07 prot_I2H598 [cytoplasm] -> 4-methyl-2-oxopentanoate [mitochondrion] + L-glutamate [mitochondrion]. leucine transaminase (No1), encoded by BAT1 [I2H598_TETBL].
- L-glutamate [mitochondrion] + oxaloacetate [mitochondrion] + 4.8393e-07 prot_I2H8S6 [cytoplasm] -> 2-oxoglutarate [mitochondrion] + L-aspartate [mitochondrion]. aspartate transaminase (No1), encoded by AAT1 [I2H8S6_TETBL].
- 2-oxoglutarate [mitochondrion] + L-valine [mitochondrion] + 2.2474e-07 prot_I2H598 [cytoplasm] -> 3-methyl-2-oxobutanoate [mitochondrion] + L-glutamate [mitochondrion]. valine transaminase, mitochondiral (No1), encoded by BAT1 [I2H598_TETBL].
- 3-methyl-2-oxobutanoate + acetyl-CoA + H2O -> 2-isopropylmalate + CoA + H+ in the mitochondrion. 2-isopropylmalate synthase (EC 2.3.3.13), encoded by LEU4 [I2GXX6_TETBL].
- 3-methyl-2-oxobutanoate [mitochondrion] + L-glutamate [mitochondrion] + 2.584e-07 prot_I2H598 [cytoplasm] -> 2-oxoglutarate [mitochondrion] + L-valine [mitochondrion]. valine transaminase, mitochondiral (reversible) (No1), encoded by BAT1 [I2H598_TETBL].
- acetyl-CoA + L-glutamate -> pmet_r_0761 in the mitochondrion. N-acteylglutamate synthase (arm), encoded by ARG2 [I2H126_TETBL] or ARG7 [I2H0J2_TETBL].
- pmet_r_0761 [mitochondrion] + 1.1273e-06 prot_I2H126 [cytoplasm] -> CoA [mitochondrion] + H+ [mitochondrion] + N-acetyl-L-glutamate [mitochondrion]. N-acteylglutamate synthase (No1), encoded by ARG2 [I2H126_TETBL].
- ATP + N-acetyl-L-glutamate -> ADP + N-acetyl-L-gamma-glutamyl phosphate in the mitochondrion. acetylglutamate kinase (EC 1.2.1.38, 2.7.2.8), encoded by ARG5,6 [I2H1L3_TETBL].
- H+ + N-acetyl-L-gamma-glutamyl phosphate + NADPH -> 2-acetamido-5-oxopentanoate + NADP(+) + phosphate in the mitochondrion. N-acetyl-g-glutamyl-phosphate reductase (EC 1.2.1.38, 2.7.2.8), encoded by ARG5,6 [I2H1L3_TETBL].
- isocitrate [mitochondrion] + NADP(+) [mitochondrion] + 4.7646e-06 prot_I2H0P2 [cytoplasm] -> 2-oxoglutarate [mitochondrion] + CO2 [mitochondrion] + NADPH [mitochondrion]. isocitrate dehydrogenase (No1), encoded by IDP1 [I2H0P2_TETBL].
- CoA + H+ + N-acetyl-L-glutamate -> pmet_r_0761_REV in the mitochondrion. N-acteylglutamate synthase (reversible) (arm), encoded by ARG2 [I2H126_TETBL] or ARG7 [I2H0J2_TETBL].
- 1.1273e-06 prot_I2H126 [cytoplasm] + pmet_r_0761_REV [mitochondrion] -> acetyl-CoA [mitochondrion] + L-glutamate [mitochondrion]. N-acteylglutamate synthase (reversible) (No1), encoded by ARG2 [I2H126_TETBL].
- acetyl-CoA + H2O + oxaloacetate -> citrate + CoA + H+ in the mitochondrion. citrate synthase (EC 2.3.3.1), encoded by CIT1 [I2H3H6_TETBL] or CIT3 [I2H1R7_TETBL].
- citrate -> cis-aconitate + H2O in the mitochondrion. citrate to cis-aconitate(3-) (EC 4.2.1.3), encoded by ACO1 [YLR304C].
- cis-aconitate + H2O -> isocitrate in the mitochondrion. cis-aconitate(3-) to isocitrate (EC 4.2.1.3), encoded by ACO1 [YLR304C].
- isocitrate + NAD -> 2-oxoglutarate + CO2 + NADH in the mitochondrion. isocitrate dehydrogenase (NAD+) (EC 1.1.1.41), encoded by IDH1 [I2GZG0_TETBL] and IDH2 [I2GY64_TETBL].
- isocitrate -> cis-aconitate + H2O in the mitochondrion. cis-aconitate(3-) to isocitrate (reversible) (EC 4.2.1.3), encoded by ACO1 [YLR304C].
- cis-aconitate + H2O -> citrate in the mitochondrion. citrate to cis-aconitate(3-) (reversible) (EC 4.2.1.3), encoded by ACO1 [YLR304C].
- L-glutamate [mitochondrion] + N(2)-acetyl-L-ornithine [mitochondrion] + 1.1273e-06 prot_I2H0J2 [cytoplasm] -> N-acetyl-L-glutamate [mitochondrion] + ornithine [mitochondrion]. ornithine transacetylase (No1), encoded by ARG7 [I2H0J2_TETBL].
- 1.1273e-06 prot_I2H0J2 [cytoplasm] + pmet_r_0761_REV [mitochondrion] -> acetyl-CoA [mitochondrion] + L-glutamate [mitochondrion]. N-acteylglutamate synthase (reversible) (No2), encoded by ARG7 [I2H0J2_TETBL].
- pmet_r_0761 [mitochondrion] + 1.1273e-06 prot_I2H0J2 [cytoplasm] -> CoA [mitochondrion] + H+ [mitochondrion] + N-acetyl-L-glutamate [mitochondrion]. N-acteylglutamate synthase (No2), encoded by ARG7 [I2H0J2_TETBL].
- 2-oxobutanoate + H+ + pyruvate -> pmet_r_0016 in the mitochondrion. 2-aceto-2-hydroxybutanoate synthase (arm), encoded by (ILV6 [I2H3M6_TETBL] and ILV2 [I2H8U8_TETBL]) or ILV2 [I2H8U8_TETBL].
- pmet_r_0016 [mitochondrion] + 1.7253e-05 prot_I2H3M6 [cytoplasm] + 1.7253e-05 prot_I2H8U8 [cytoplasm] -> (S)-2-acetyl-2-hydroxybutanoate [mitochondrion] + CO2 [mitochondrion]. 2-aceto-2-hydroxybutanoate synthase (No1), encoded by ILV6 [I2H3M6_TETBL] and ILV2 [I2H8U8_TETBL].
- (S)-2-acetyl-2-hydroxybutanoate [mitochondrion] + H+ [mitochondrion] + NADPH [mitochondrion] + 0.00039683 prot_I2GWX5 [cytoplasm] -> (2R,3R)-2,3-dihydroxy-3-methylpentanoate [mitochondrion] + NADP(+) [mitochondrion]. ketol-acid reductoisomerase (2-aceto-2-hydroxybutanoate) (No1), encoded by ILV5 [I2GWX5_TETBL].
- (2R,3R)-2,3-dihydroxy-3-methylpentanoate -> (S)-3-methyl-2-oxopentanoate + H2O in the mitochondrion. dihydroxy-acid dehydratase (2,3-dihydroxy-3-methylpentanoate) (EC 4.2.1.9), encoded by ILV3 [I2H820_TETBL].
- pmet_r_0016 [mitochondrion] + 1.7253e-05 prot_I2H8U8 [cytoplasm] -> (S)-2-acetyl-2-hydroxybutanoate [mitochondrion] + CO2 [mitochondrion]. 2-aceto-2-hydroxybutanoate synthase (No2), encoded by ILV2 [I2H8U8_TETBL].
- H+ + 2 pyruvate -> pmet_r_0097 in the mitochondrion. acetolactate synthase (arm), encoded by (ILV6 [I2H3M6_TETBL] and ILV2 [I2H8U8_TETBL]) or ILV2 [I2H8U8_TETBL].
- 3.4507e-05 prot_I2H3M6 [cytoplasm] + 3.4507e-05 prot_I2H8U8 [cytoplasm] + pmet_r_0097 [mitochondrion] -> 2-acetyllactic acid [mitochondrion] + CO2 [mitochondrion]. acetolactate synthase (No1), encoded by ILV6 [I2H3M6_TETBL] and ILV2 [I2H8U8_TETBL].
- 2-acetyllactic acid [mitochondrion] + H+ [mitochondrion] + NADPH [mitochondrion] + 0.00039683 prot_I2GWX5 [cytoplasm] -> (R)-2,3-dihydroxy-3-methylbutanoate [mitochondrion] + NADP(+) [mitochondrion]. acetohydroxy acid isomeroreductase (No1), encoded by ILV5 [I2GWX5_TETBL].
- (R)-2,3-dihydroxy-3-methylbutanoate -> 3-methyl-2-oxobutanoate + H2O in the mitochondrion. dihydroxy-acid dehydratase (2,3-dihydroxy-3-methylbutanoate) (EC 4.2.1.9), encoded by ILV3 [I2H820_TETBL].
- 3.4507e-05 prot_I2H8U8 [cytoplasm] + pmet_r_0097 [mitochondrion] -> 2-acetyllactic acid [mitochondrion] + CO2 [mitochondrion]. acetolactate synthase (No2), encoded by ILV2 [I2H8U8_TETBL].
- 2-oxoadipic acid + L-glutamate -> 2-oxoglutarate + L-2-aminoadipate in the cytoplasm. 2-aminoadipate transaminase (EC 2.6.1.39, 2.6.1.57, 2.6.1.7), encoded by YER152C [I2GZS2_TETBL].
- 2-oxoglutarate + L-isoleucine -> (S)-3-methyl-2-oxopentanoate + L-glutamate in the cytoplasm. isoleucine transaminase (EC 2.6.1.42), encoded by BAT2 [YJR148W].
- (S)-3-methyl-2-oxopentanoate + L-glutamate -> 2-oxoglutarate + L-isoleucine in the cytoplasm. isoleucine transaminase (reversible) (EC 2.6.1.42), encoded by BAT2 [YJR148W].
- 2-oxoglutarate + L-leucine -> 4-methyl-2-oxopentanoate + L-glutamate in the cytoplasm. leucine transaminase (EC 2.6.1.42), encoded by BAT2 [YJR148W].
- 4-methyl-2-oxopentanoate + L-glutamate -> 2-oxoglutarate + L-leucine in the cytoplasm. leucine transaminase (reversible) (EC 2.6.1.42), encoded by BAT2 [YJR148W].
- 2-oxoglutarate + L-valine -> 3-methyl-2-oxobutanoate + L-glutamate in the cytoplasm. valine transaminase (EC 2.6.1.42), encoded by BAT2 [YJR148W].
- 3-methyl-2-oxobutanoate + acetyl-CoA + H2O -> 2-isopropylmalate + CoA + H+ in the cytoplasm. 2-isopropylmalate synthase (EC 2.3.3.13), encoded by LEU4 [I2GXX6_TETBL] or LEU9 [YOR108W].
- 2-isopropylmalate + 2.9965e-05 prot_I2GX39 -> 2-isopropylmaleic acid + H2O in the cytoplasm. 2-isopropylmalate hydratase (reversible) (No1), encoded by LEU1 [I2GX39_TETBL].
- 2-isopropylmaleic acid + H2O + 2.9965e-05 prot_I2GX39 -> 2-isopropylmalate in the cytoplasm. 2-isopropylmalate hydratase (No1), encoded by LEU1 [I2GX39_TETBL].
- 2-isopropylmaleic acid + H2O + 2.9965e-05 prot_I2GX39 -> (2R,3S)-3-isopropylmalate in the cytoplasm. 3-isopropylmalate dehydratase (reversible) (No1), encoded by LEU1 [I2GX39_TETBL].
- (2R,3S)-3-isopropylmalate + NAD -> (2S)-2-isopropyl-3-oxosuccinate + H+ + NADH in the cytoplasm. 3-isopropylmalate dehydrogenase (EC 1.1.1.85), encoded by LEU2 [I2H0R4_TETBL].
- (2S)-2-isopropyl-3-oxosuccinate + H+ -> 4-methyl-2-oxopentanoate + CO2 in the cytoplasm. 2-oxo-4-methyl-3-carboxypentanoate decarboxylation (EC 2.6.1.42), encoded by BAT2 [YJR148W].
- (2R,3S)-3-isopropylmalate + 2.9965e-05 prot_I2GX39 -> 2-isopropylmaleic acid + H2O in the cytoplasm. 3-isopropylmalate dehydratase (No1), encoded by LEU1 [I2GX39_TETBL].
- 3-methyl-2-oxobutanoate + L-glutamate -> 2-oxoglutarate + L-valine in the cytoplasm. valine transaminase (reversible) (EC 2.6.1.42), encoded by BAT2 [YJR148W].
- 2-oxoglutarate + L-2-aminoadipate -> 2-oxoadipic acid + L-glutamate in the cytoplasm. 2-aminoadipate transaminase (reversible) (EC 2.6.1.39, 2.6.1.57, 2.6.1.7), encoded by YER152C [I2GZS2_TETBL].
- L-glutamate + oxaloacetate -> pmet_r_0216_REV in the cytoplasm. aspartate transaminase (reversible) (arm), encoded by AAT2 [I2H048_TETBL] or AAT1 [I2H8S6_TETBL].
- 4.8393e-07 prot_I2H048 + pmet_r_0216_REV -> 2-oxoglutarate + L-aspartate in the cytoplasm. aspartate transaminase (reversible) (No1), encoded by AAT2 [I2H048_TETBL].
- 2-oxoglutarate + CO2 + NADPH -> isocitrate + NADP(+) in the cytoplasm. isocitrate dehydrogenase (NADP) (reversible) (EC 1.1.1.42), encoded by IDP2 [YLR174W].
- isocitrate + NADP(+) -> 2-oxoglutarate + CO2 + NADPH in the cytoplasm. isocitrate dehydrogenase (NADP) (EC 1.1.1.42), encoded by IDP2 [YLR174W].
- 2-oxoglutarate + L-aspartate -> pmet_r_0216 in the cytoplasm. aspartate transaminase (arm), encoded by AAT2 [I2H048_TETBL] or AAT1 [I2H8S6_TETBL].
- pmet_r_0216 + 8.6266e-07 prot_I2H048 -> L-glutamate + oxaloacetate in the cytoplasm. aspartate transaminase (No1), encoded by AAT2 [I2H048_TETBL].
- pmet_r_0216 + 8.6266e-07 prot_I2H8S6 -> L-glutamate + oxaloacetate in the cytoplasm. aspartate transaminase (No2), encoded by AAT1 [I2H8S6_TETBL].
- 2-oxoglutarate + erythro-4-hydroxy-L-glutamic acid + 8.6266e-07 prot_I2H048 -> 4-hydroxy-2-oxoglutarate + L-glutamate in the cytoplasm. L-erythro-4-hydroxyglutamate:2-oxoglutarate aminotransferase (No1), encoded by AAT2 [I2H048_TETBL].
- isocitrate -> cis-aconitate + H2O in the cytoplasm. cis-aconitate(3-) to isocitrate (reversible) (EC 4.2.1.3), encoded by ACO1 [YLR304C].
- cis-aconitate + H2O -> isocitrate in the cytoplasm. cis-aconitate(3-) to isocitrate (EC 4.2.1.3), encoded by ACO1 [YLR304C].
- cis-aconitate + H2O -> citrate in the cytoplasm. citrate to cis-aconitate(3-), cytoplasmic (reversible) (EC 4.2.1.3), encoded by ACO1 [YLR304C].
- citrate -> cis-aconitate + H2O in the cytoplasm. citrate to cis-aconitate(3-), cytoplasmic (EC 4.2.1.3), encoded by ACO1 [YLR304C].
- ATP + L-aspartate + 1.2237e-06 prot_I2H3G3 -> 4-phospho-L-aspartate + ADP in the cytoplasm. aspartate kinase (No1), encoded by HOM3 [I2H3G3_TETBL].
- 4-phospho-L-aspartate + H+ + NADPH -> L-aspartate 4-semialdehyde + NADP(+) + phosphate in the cytoplasm. aspartate-semialdehyde dehydrogenase (EC 1.2.1.11), encoded by HOM2 [I2H7Q6_TETBL].
- 4.8393e-07 prot_I2H8S6 + pmet_r_0216_REV -> 2-oxoglutarate + L-aspartate in the cytoplasm. aspartate transaminase (reversible) (No2), encoded by AAT1 [I2H8S6_TETBL].